Organism: Aerolutibacter ruishenii. Proteins placed by automatic annotation (unreviewed entries).

Sub-pathway: cob(II)yrinate a,c-diamide from sirohydrochlorin (anaerobic route)
Step 10 of 10: cobyrinate a,c-diamide synthase (glutamine-hydrolyzing) (EC 6.3.5.11). Genes: cbiA (IP93_00136, A0A562M2I3)
  cob(II)yrinate + 2 L-glutamine + 2 ATP + 2 H2O = cob(II)yrinate a,c diamide + 2 L-glutamate + 2 ADP + 2 phosphate + 2 H(+) [RHEA:26289]

Sub-pathway: adenosylcobalamin from cob(II)yrinate a,c-diamide
Step 2 of 7: corrinoid adenosyltransferase (EC 2.5.1.17). Genes: IP93_00051 (A0A562M2F9), IP93_00137 (A0A562M2H4)
  2 cob(II)yrinate a,c diamide + reduced [electron-transfer flavoprotein] + 2 ATP = 2 adenosylcob(III)yrinate a,c-diamide + 2 triphosphate + oxidized [electron-transfer flavoprotein] + 3 H(+) [RHEA:11528]
  2 cob(II)alamin + reduced [electron-transfer flavoprotein] + 2 ATP = 2 adenosylcob(III)alamin + 2 triphosphate + oxidized [electron-transfer flavoprotein] + 3 H(+) [RHEA:28671]
Step 5 of 7: adenosylcobinamide-phosphate guanylyltransferase (EC 2.7.7.62); adenosylcobinamide kinase (EC 2.7.1.156). Genes: IP93_00132 (A0A562M2P4)
  adenosylcob(III)inamide phosphate + GTP + H(+) = adenosylcob(III)inamide-GDP + diphosphate [RHEA:22712]
  adenosylcob(III)inamide + ATP = adenosylcob(III)inamide phosphate + ADP + H(+) [RHEA:15769]
  adenosylcob(III)inamide + GTP = adenosylcob(III)inamide phosphate + GDP + H(+) [RHEA:15765]
Step 7 of 7: adenosylcobinamide-GDP ribazoletransferase (EC 2.7.8.26). Genes: cobS (IP93_00129, A0A562M2G1)
  alpha-ribazole + adenosylcob(III)inamide-GDP = adenosylcob(III)alamin + GMP + H(+) [RHEA:16049]
  alpha-ribazole 5'-phosphate + adenosylcob(III)inamide-GDP = adenosylcob(III)alamin 5'-phosphate + GMP + H(+) [RHEA:23560]

Sub-pathway: precorrin-2 from uroporphyrinogen III
Step 1 of 1: uroporphyrinogen-III C-methyltransferase (EC 2.1.1.107); precorrin-2 dehydrogenase (EC 1.3.1.76); sirohydrochlorin ferrochelatase (EC 4.99.1.4). Genes: cysG (IP93_02101, A0A562LPC8)
  uroporphyrinogen III + 2 S-adenosyl-L-methionine = precorrin-2 + 2 S-adenosyl-L-homocysteine + H(+) [RHEA:32459]
  precorrin-2 + NAD(+) = sirohydrochlorin + NADH + 2 H(+) [RHEA:15613]
  siroheme + 2 H(+) = sirohydrochlorin + Fe(2+) [RHEA:24360]

Not placed at a step:
Member: threonine-phosphate decarboxylase (EC 4.1.1.81). Genes: IP93_00134 (A0A562M2V0)
  O-phospho-L-threonine + H(+) = (R)-1-aminopropan-2-yl phosphate + CO2 [RHEA:11492]
Other members. Genes: cobD (IP93_00135, A0A562M2Q9), cobQ (IP93_00133, A0A562M3G1)

Pathway: adenosylcobalamin biosynthesis (cofactor biosynthesis) in Aerolutibacter ruishenii.
